Adenosylcobalamin biosynthesis in Epilithonimonas zeae

Class: Cofactor biosynthesis. Proteins placed by automatic annotation (unreviewed entries).

Sub-pathway: adenosylcobalamin from cob(II)yrinate a,c-diamide
Step 2 of 7: corrinoid adenosyltransferase (EC 2.5.1.17). Genes: SAMN05444409_3774 (A0A1N6JT46)
  2 cob(II)yrinate a,c diamide + reduced [electron-transfer flavoprotein] + 2 ATP = 2 adenosylcob(III)yrinate a,c-diamide + 2 triphosphate + oxidized [electron-transfer flavoprotein] + 3 H(+) [RHEA:11528]
  2 cob(II)alamin + reduced [electron-transfer flavoprotein] + 2 ATP = 2 adenosylcob(III)alamin + 2 triphosphate + oxidized [electron-transfer flavoprotein] + 3 H(+) [RHEA:28671]
